MapMan bin: Protein biosynthesis > organelle machinery > plastidial ribosome biogenesis > large ribosomal subunit proteome > component bL12c
Species: Arabidopsis thaliana
Database: MapMan bin assignment (MapMan store resource 532)
Identifier: 17.6.2.2.10
Parent bin: Protein biosynthesis > organelle machinery > plastidial ribosome biogenesis > large ribosomal subunit proteome

Genes assigned to this bin (3):
- RPL12-A (ribosomal protein L12-A)
- RPL12-B (ribosomal protein L12-B)
- RPL12-C (ribosomal protein L12-C)
